# Protein homeostasis > proteolysis > protease inhibitor activities > Cystatin protease inhibitor

Organism: Cardamine hirsuta
Source: MapMan bin assignment (PLAZA 5.0)

Genes assigned to this bin (11):
CARHR086990, CARHR125730, CARHR126700, CARHR126710, CARHR135990, CARHR156790, CARHR173800, CARHR200980, CARHR208160, CARHR216350, CARHR222900

Identifier: 19.4.6.5
Parent bin: Protein homeostasis > proteolysis > protease inhibitor activities
